Organism: Halorubrum coriense DSM 10284. Proteins placed by automatic annotation (unreviewed entries).

Sub-pathway: heme O from protoheme
Step 1 of 1: heme o synthase (EC 2.5.1.141). Genes: ctaB (C464_07170, M0EL14)
  heme b + (2E,6E)-farnesyl diphosphate + H2O = Fe(II)-heme o + diphosphate [RHEA:28070]

Pathway: heme O biosynthesis (porphyrin-containing compound metabolism) in Halorubrum coriense DSM 10284.
